Clusters of the STRING functional association network
Organism: Methanosarcina barkeri MS

Mixed, incl. PAC2 family, and DNA catabolic process: polC, AKB54391.1, spt4, rps27ae, AKB55891.1, spt5
Mixed, incl. Toxin-antitoxin system, RelE/ParE toxin domain superfamily, and Cro/C1-type helix-turn-helix domain: AKB53053.1, AKB53744.1, AKB54257.1, AKB54258.1, AKB54384.1, AKB54458.1, AKB54890.1, AKB54891.1, AKB55733.1, AKB55734.1, AKB56259.1, AKB56262.1, AKB56263.1
Toxin-antitoxin system, RelE/ParE toxin domain superfamily: AKB53053.1, AKB54384.1, AKB55733.1, AKB55734.1, AKB56259.1
DDE transposase sub-family, and Cell wall organization: AKB53630.1, AKB53631.1, AKB54544.1, AKB54640.1, AKB54777.1
Transmembrane: AKB53827.1, AKB53828.1, AKB53829.1, AKB53830.1, AKB55098.1, AKB55099.1
Protein of unknown function (DUF1673): AKB56396.1, AKB56397.1, AKB56398.1, AKB56399.1, AKB56400.1
Mixed, incl. Ribonuclease P complex, and Helicase HerA, central domain: AKB53227.1, rnp4, AKB53993.1, AKB53994.1, AKB53995.1, AKB53997.1, AKB54410.1, AKB54416.1, rnp2, rnp3, rnp1
Mixed, incl. Helicase HerA, central domain, and Type II/IV secretion system protein: AKB53227.1, AKB53993.1, AKB53994.1, AKB53997.1, AKB54410.1, AKB54416.1
DNA repair, and DNA replication: AKB53023.1, AKB53036.1, nth, priL, pcn, AKB53143.1, mutL, mutS, rad50, mre11, AKB53661.1, lig, AKB54569.1, topA, dbh, radA, AKB54965.1, uvrA, uvrC, uvrB, AKB55369.1, AKB55389.1, rfcL, AKB55494.1, AKB55863.1, rfcS, priS, AKB55915.1, AKB55916.1, dbh-2, nth-2, fen, AKB56329.1, AKB56389.1, AKB56435.1, AKB56444.1, mutS2, AKB56461.1, polB
DNA replication, and MCM complex: AKB53023.1, AKB53036.1, priL, pcn, AKB53143.1, rad50, mre11, AKB53661.1, lig, topA, dbh, radA, AKB55369.1, AKB55389.1, rfcL, AKB55863.1, rfcS, priS, AKB55915.1, AKB55916.1, fen, AKB56329.1, AKB56389.1, AKB56435.1, AKB56444.1, AKB56461.1, polB
Chromosome, and DNA replication: AKB53023.1, AKB53036.1, priL, pcn, AKB53143.1, rad50, mre11, AKB53661.1, topA, radA, AKB55369.1, rfcL, AKB55863.1, rfcS, priS, fen, AKB56329.1, AKB56389.1, AKB56435.1, AKB56444.1, AKB56461.1, polB
DNA replication: AKB53023.1, priL, pcn, AKB53143.1, AKB53661.1, rfcL, AKB55863.1, rfcS, priS, fen, polB
DNA replication: priL, pcn, AKB53661.1, priS, fen, polB
Mixed, incl. DNA recombination and repair protein Rad51-like, C-terminal, and RuvA domain 2-like: AKB53036.1, radA, AKB55369.1, AKB56389.1, AKB56435.1, AKB56461.1
DNA repair, and Base excision repair: nth, mutL, mutS, AKB54569.1, AKB54965.1, uvrA, uvrC, uvrB, AKB55494.1, dbh-2, nth-2, mutS2
Helix-hairpin-helix, base-excision DNA repair, C-terminal, and UmuC domain: nth, AKB54569.1, AKB54965.1, AKB55494.1, dbh-2, nth-2
DNA repair complex, and DNA mismatch repair MutS family: mutL, mutS, uvrA, uvrC, uvrB, mutS2
Mixed, incl. Peptidyl-diphthamide metabolic process, and DNA unwinding involved in DNA replication: pus10, trmY, dphB, AKB54430.1, AKB54433.1, top6A, top6B, AKB55501.1, AKB55905.1, AKB55907.1, AKB55908.1
Peptidyl-diphthamide metabolic process: dphB, AKB54430.1, AKB54433.1, AKB55501.1, AKB55907.1
Mixed, incl. tRNA 3-trailer cleavage, and PmbA/TldA metallopeptidase domain 1: rnz, AKB54728.1, AKB55307.1, AKB55308.1, AKB55309.1, AKB56003.1, AKB56004.1
Mostly uncharacterized, incl. Oligosaccharyl transferase activity, and tRNA modification: AKB53043.1, AKB53081.1, AKB53117.1, AKB53123.1, AKB53230.1, truA, AKB53310.1, AKB53311.1, AKB53412.1, AKB53469.1, AKB53470.1, AKB53472.1, AKB53491.1, AKB53548.1, AKB53549.1, AKB53712.1, AKB53877.1, AKB54006.1, tiaS, AKB54010.1, AKB54019.1, AKB54431.1, AKB54846.1, AKB55267.1, AKB55268.1, AKB55475.1, AKB55476.1, AKB55488.1, AKB55658.1, AKB55659.1, AKB55680.1, AKB55709.1, AKB55713.1, dacZ, AKB55931.1, AKB56005.1, AKB56095.1, AKB56096.1, AKB56118.1, AKB56182.1, AKB56291.1, AKB56346.1, AKB56387.1
Mostly uncharacterized, incl. Oligosaccharyl transferase activity, and Response to radiation: AKB53043.1, AKB53081.1, AKB53117.1, AKB53123.1, AKB53469.1, AKB53470.1, AKB53472.1, AKB53491.1, AKB53548.1, AKB53712.1, AKB53877.1, AKB54006.1, tiaS, AKB54010.1, AKB54019.1, AKB54431.1, AKB54846.1, AKB55267.1, AKB55268.1, AKB55475.1, AKB55476.1, AKB55488.1, AKB55658.1, AKB55659.1, AKB55680.1, AKB55709.1, AKB55713.1, AKB55931.1, AKB56005.1, AKB56095.1, AKB56096.1, AKB56118.1, AKB56182.1, AKB56291.1, AKB56346.1, AKB56387.1
Mostly uncharacterized, incl. Oligosaccharyl transferase activity, and Response to radiation: AKB53043.1, AKB53081.1, AKB53117.1, AKB53123.1, AKB53469.1, AKB53470.1, AKB53472.1, AKB53491.1, AKB53548.1, AKB53712.1, AKB53877.1, AKB54006.1, tiaS, AKB54010.1, AKB54019.1, AKB54431.1, AKB55267.1, AKB55268.1, AKB55475.1, AKB55476.1, AKB55658.1, AKB55659.1, AKB55709.1, AKB55713.1, AKB56118.1, AKB56182.1, AKB56291.1, AKB56346.1, AKB56387.1
Mixed, incl. Oligosaccharyl transferase activity, and Response to radiation: AKB53081.1, AKB53117.1, AKB53123.1, AKB53491.1, AKB53877.1, AKB54010.1, AKB54019.1, AKB54431.1, AKB55268.1, AKB55475.1, AKB55476.1, AKB55658.1, AKB55709.1, AKB55713.1
Mixed, incl. PRC-barrel domain, and Oligosaccharyl transferase, archaeal: AKB53081.1, AKB53117.1, AKB54010.1, AKB54019.1, AKB55709.1
Mixed, incl. Response to radiation, and Putative zinc- or iron-chelating domain: AKB55268.1, AKB55475.1, AKB55476.1, AKB55658.1, AKB55713.1
Mixed, incl. ELP3/YhcC, and Response to radiation: AKB53043.1, AKB53469.1, AKB53470.1, AKB53472.1, AKB55659.1, AKB56346.1, AKB56387.1
Mixed, incl. 4Fe-4S single cluster domain, and Calcineurin-like phosphoesterase: AKB54846.1, AKB55488.1, AKB55680.1, AKB55931.1, AKB56005.1
Mixed, incl. Adenylate cyclase activity, and Aspartic-type peptidase activity: AKB53310.1, AKB53311.1, AKB53412.1, AKB53549.1, dacZ
Mixed, incl. Uncharacterised conserved protein UCP037373, transcriptional regulator, AF0674, and Cell cycle process: AKB53288.1, AKB53713.1, AKB54187.1, AKB54523.1, AKB54524.1, AKB55117.1, AKB55211.1, AKB55294.1, dys-2, AKB55462.1, AKB55463.1, AKB55707.1, AKB55775.1, AKB55776.1, AKB55941.1, AKB56052.1, AKB56053.1
Mixed, incl. Uncharacterised conserved protein UCP037373, transcriptional regulator, AF0674, and Cell cycle process: AKB53288.1, AKB54187.1, AKB54523.1, AKB54524.1, AKB55117.1, AKB55294.1, dys-2, AKB55462.1, AKB55463.1, AKB55707.1, AKB55775.1, AKB55776.1
Mixed, incl. Sm domain, and HydE/PylB-like: AKB53288.1, AKB54187.1, AKB54523.1, AKB54524.1, AKB55707.1
Mixed, incl. Glycoside hydrolase/deacetylase, beta/alpha-barrel, and Domain of unknown function DUF5591: AKB53846.1, AKB54123.1, AKB54124.1, AKB54175.1, AKB55996.1, AKB56212.1, AKB56361.1, AKB56366.1, AKB56369.1, AKB56370.1, AKB56413.1
Glycoside hydrolase/deacetylase, beta/alpha-barrel, and Protein N-linked glycosylation: AKB56361.1, AKB56366.1, AKB56369.1, AKB56370.1, AKB56413.1
Mixed, incl. Hsp20/alpha crystallin family, and GMP salvage: AKB53080.1, AKB53083.1, AKB53084.1, AKB53085.1, AKB53086.1, AKB53931.1, AKB53932.1
Riboflavin metabolism, and Coenzyme A biosynthetic process: AKB53024.1, ribB, ribK, AKB54904.1, AKB54905.1, AKB54906.1, AKB54907.1, coaD, ribL, ribH, AKB55425.1, AKB55668.1, AKB55688.1, AKB56055.1, AKB56056.1, AKB56057.1, AKB56058.1
Riboflavin metabolism: ribB, ribK, ribL, ribH, AKB55425.1, AKB56058.1
Coenzyme A biosynthetic process, and AAA domain: AKB53024.1, AKB54904.1, AKB54905.1, AKB54906.1, AKB54907.1, coaD
